Organism: Solimonas terrae. Proteins placed by automatic annotation (unreviewed entries).

Member: glycine hydroxymethyltransferase (EC 2.1.2.1). Genes: glyA (G7Y85_01795, A0A6M2BM35)
  (6R)-5,10-methylene-5,6,7,8-tetrahydrofolate + glycine + H2O = (6S)-5,6,7,8-tetrahydrofolate + L-serine [RHEA:15481]
Member: methylenetetrahydrofolate reductase (NADH) (EC 1.5.1.54); methylenetetrahydrofolate reductase [NAD(P)H] (EC 1.5.1.20). Genes: metF (G7Y85_09965, A0A6M2BSJ8)
  (6S)-5-methyl-5,6,7,8-tetrahydrofolate + NAD(+) = (6R)-5,10-methylene-5,6,7,8-tetrahydrofolate + NADH + H(+) [RHEA:19821]
Member: methylenetetrahydrofolate dehydrogenase (NADP(+)) (EC 1.5.1.5); methenyltetrahydrofolate cyclohydrolase (EC 3.5.4.9). Genes: folD (G7Y85_06595, A0A6M2BPZ1)
  (6R)-5,10-methylene-5,6,7,8-tetrahydrofolate + NADP(+) = (6R)-5,10-methenyltetrahydrofolate + NADPH [RHEA:22812]
  (6R)-5,10-methenyltetrahydrofolate + H2O = (6R)-10-formyltetrahydrofolate + H(+) [RHEA:23700]
Member: methenyltetrahydrofolate cyclohydrolase (EC 3.5.4.9); methylenetetrahydrofolate dehydrogenase (NADP(+)) (EC 1.5.1.5). Genes: folD (G7Y85_05090, A0A6M2BNA1)
  (6R)-5,10-methenyltetrahydrofolate + H2O = (6R)-10-formyltetrahydrofolate + H(+) [RHEA:23700]
  (6R)-5,10-methylene-5,6,7,8-tetrahydrofolate + NADP(+) = (6R)-5,10-methenyltetrahydrofolate + NADPH [RHEA:22812]

Pathway: tetrahydrofolate interconversion (one-carbon metabolism) in Solimonas terrae.
